Organism: Carica papaya
Source: MapMan bin assignment (PLAZA 5.0)

Genes assigned to this bin (15):
Cpa.g.sc12.146, Cpa.g.sc1351.1, Cpa.g.sc136.32, Cpa.g.sc165.4, Cpa.g.sc171.13, Cpa.g.sc18.139, Cpa.g.sc216.24, Cpa.g.sc222.22, Cpa.g.sc244.12, Cpa.g.sc33.120, Cpa.g.sc34.48, Cpa.g.sc45.61, Cpa.g.sc65.111, Cpa.g.sc65.122, Cpa.g.sc987.3

MapMan bin: Cell wall organisation > cell wall proteins > hydroxyproline-rich glycoprotein activities > arabinogalactan-protein activities > Fasciclin-type arabinogalactan protein (FLA)
Identifier: 21.4.1.1.3
Parent bin: Cell wall organisation > cell wall proteins > hydroxyproline-rich glycoprotein activities > arabinogalactan-protein activities
